Organism: Belliella baltica DSM 15883, genome GCF_000265405.1 (Bacteroidota); 4 of 11 orthologous groups of one pathway present.

- ThiD, Hydroxymethylpyrimidine/phosphomethylpyrimidine kinase (COG0351; EC 2.7.1.49;EC 2.7.4.7): BELBA_RS15445 (WP_014773616.1, 274 aa)
- ThiE, Thiamine monophosphate synthase (COG0352; EC 2.5.1.3): BELBA_RS15450 (WP_014773617.1, 214 aa)
- ThiL, Thiamine monophosphate kinase (COG0611; EC 2.7.4.16): BELBA_RS09950 (WP_014772569.1, 343 aa)
- ThiM, Hydroxyethylthiazole kinase (COG2145; EC 2.7.1.50): BELBA_RS15455 (WP_014773618.1, 264 aa)
Not found in this genome: ThiC (COG0422), ThiS (COG2104), ThiI (COG0301), ThiG (COG2022), ThiH (COG1060), ThiN (COG1564), ThiR (COG1992)

Pathway or system: Thiamine biosynthesis.
